7,8-dihydroneopterin triphosphate biosynthesis in Photorhabdus stackebrandtii

Class: Cofactor biosynthesis. Proteins placed by automatic annotation (unreviewed entries).

Sub-pathway: 7,8-dihydroneopterin triphosphate from GTP
Step 1 of 1: GTP cyclohydrolase I (EC 3.5.4.16). Genes: folE (C5470_02290, A0A7X5QJ93)
  GTP + H2O = 7,8-dihydroneopterin 3'-triphosphate + formate + H(+) [RHEA:17473]
